Glycogen biosynthesis in Caldimonas thermodepolymerans

Class: Glycan biosynthesis. Proteins placed by automatic annotation (unreviewed entries).

Other members. Genes: glgB (C1702_05815, A0A2S5T717)
